Gluconeogenesis in Acetobacter pasteurianus NBRC 3278

Class: Carbohydrate biosynthesis. Proteins placed by automatic annotation (unreviewed entries).

Member: triose-phosphate isomerase (EC 5.3.1.1). Genes: tpiA (NBRC3278_1163, A0A401X2N4)
  D-glyceraldehyde 3-phosphate = dihydroxyacetone phosphate [RHEA:18585]
